Methylglyoxal Metabolism in Bathymodiolus azoricus thioautotrophic gill symbiont BazSymA
Subsystem of EMBL GEMs Bathymodiolus azoricus thioautotrophic gill symbiont BazSymA, a genome-scale metabolic model of Bathymodiolus azoricus thioautotrophic gill symbiont BazSymA. It holds 3 reactions and 4 genes.
The model file names no subsystems; reactions are grouped by the subsystem or pathway that their identifiers have in BiGG, VMH, KEGG or MetaCyc, so a group may be only a fragment of its pathway.

- Dihydroxyacetone phosphate -> Methylglyoxal + Phosphate in the cytosol. Methylglyoxal synthase (EC 4.2.3.3), spontaneous (no gene).
- Reduced glutathione + Methylglyoxal -> (R)-S-Lactoylglutathione in the cytosol. Lactoylglutathione lyase (EC 4.4.1.5), encoded by WP_090718576.1.
- H2O + (R)-S-Lactoylglutathione -> Reduced glutathione + H+ + D-Lactate in the cytosol. Hydroxyacylglutathione hydrolase (EC 3.1.2.6), encoded by WP_090714680.1 or WP_090715492.1 or WP_090716696.1.